One subsystem of EMBL GEMs Desulfotomaculum geothermicum DSM 3669, a genome-scale metabolic model of Desulfotomaculum geothermicum DSM 3669: 10 reactions and 8 genes.
The model file names no subsystems; reactions are grouped by the subsystem or pathway that their identifiers have in BiGG, VMH, KEGG or MetaCyc, so a group may be only a fragment of its pathway.

- Sedoheptulose 1,7-bisphosphate ⇌ Dihydroxyacetone phosphate + D-Erythrose 4-phosphate in the cytosol. Sedoheptulose 1,7-bisphosphate D-glyceraldehyde-3-phosphate-lyase (EC 4.1.2.13), encoded by WP_092481927.1.
- Glyceraldehyde 3-phosphate + Sedoheptulose 7-phosphate ⇌ D-Erythrose 4-phosphate + D-Fructose 6-phosphate in the cytosol. Transaldolase (EC 2.2.1.2), encoded by WP_092482013.1.
- D-Erythrose 4-phosphate + D-Xylulose 5-phosphate ⇌ D-Fructose 6-phosphate + Glyceraldehyde 3-phosphate in the cytosol. Transketolase (EC 2.2.1.1), encoded by WP_092482761.1 and WP_092482762.1.
- Alpha-D-Ribose 5-phosphate + D-Xylulose 5-phosphate ⇌ Glyceraldehyde 3-phosphate + Sedoheptulose 7-phosphate in the cytosol. Transketolase (EC 2.2.1.1), encoded by WP_092482761.1 and WP_092482762.1.
- D-Glucose 6-phosphate + NADP+ ⇌ 6-phospho-D-glucono-1,5-lactone + H+ + NADPH in the cytosol. Glucose 6-phosphate dehydrogenase (EC 1.1.1.49), encoded by WP_092481466.1.
- D-Glucose 6-phosphate ⇌ Beta D glucose 6 phosphate in the cytosol. Glucose 6 phosphate isomerase (EC 5.3.1.9), no gene assigned.
- NADP+ + Beta D glucose 6 phosphate → 6-phospho-D-glucono-1,5-lactone + H+ + NADPH in the cytosol. Beta-D-Glucose-6-phosphate NADP+ 1-oxoreductase (EC 1.1.1.49), encoded by WP_092481466.1.
- 6-Phospho-D-gluconate + NADP+ → CO2 + NADPH + D-Ribulose 5-phosphate in the cytosol. Phosphogluconate dehydrogenase (EC 1.1.1.44), encoded by WP_092481664.1.
- D-Ribulose 5-phosphate ⇌ D-Xylulose 5-phosphate in the cytosol. Ribulose 5-phosphate 3-epimerase (EC 5.1.3.1), encoded by WP_092483074.1.
- Alpha-D-Ribose 5-phosphate ⇌ D-Ribulose 5-phosphate in the cytosol. Ribose-5-phosphate isomerase (EC 5.3.1.6), encoded by WP_092481913.1.

Genes: WP_092481927.1, WP_092481466.1, WP_092481664.1, WP_092483074.1, WP_092481913.1, WP_092482013.1, WP_092482761.1, WP_092482762.1

Subsystem: Pentose phosphate pathway